One subsystem of AGORA2 Bacteroides acidifaciens ERR2221208, a genome-scale metabolic model of Bacteroides acidifaciens ERR2221208, version 2.01: 4 reactions and 4 genes.

reaction | equation | compartment | EC | gene rule | PMID
Myo-Inositol 1-Phosphatase | Water + 1D-myo-inositol 1-phosphate(2-) => myo-inositol + hydrogenphosphate | cytosol | 3.1.3.25 | ERR2221208.contigs.RAST.CDS.1578 | -
inositol 2 dehydrogenase | myo-inositol + Nicotinamide adenine dinucleotide => 2-Inosose + proton + Nicotinamide adenine dinucleotide - reduced | cytosol | 1.1.1.18 | ERR2221208.contigs.RAST.CDS.3288 or ERR2221208.contigs.RAST.CDS.2040 or ERR2221208.contigs.RAST.CDS.3289 | -
Myo-Inositol 3-Phosphatase | Water + 1D-myo-inositol 3-phosphate(2-) => myo-inositol + hydrogenphosphate | cytosol | 3.1.3.25 | ERR2221208.contigs.RAST.CDS.1578 | -
Myo-Inositol 4-Phosphatase | Water + 1D-myo-inositol 4-phosphate(2-) => myo-inositol + hydrogenphosphate | cytosol | 3.1.3.25 | ERR2221208.contigs.RAST.CDS.1578 | -

Genes: ERR2221208.contigs.RAST.CDS.3288, ERR2221208.contigs.RAST.CDS.2040, ERR2221208.contigs.RAST.CDS.3289, ERR2221208.contigs.RAST.CDS.1578

Subsystem: Inositol phosphate metabolism